L-serine biosynthesis in Calcarius ornatus

Class: Amino-acid biosynthesis. Proteins placed by automatic annotation (unreviewed entries).

Sub-pathway: L-serine from 3-phospho-D-glycerate
Step 2 of 3: phosphoserine transaminase (EC 2.6.1.52). Genes: Psat1 (CALORN_R00964, A0A852A343)
  O-phospho-L-serine + 2-oxoglutarate = 3-phosphooxypyruvate + L-glutamate [RHEA:14329]
